Glycine, serine and threonine metabolism - Streptomyces sp. NL15-2K
KEGG pathway kbu00260
Organism: Streptomyces sp. NL15-2K (Prokaryotes > Bacteria > Actinomycetota > Streptomyces)
Genes are placed on KEGG's reference pathway by orthology. The organism may not use every step.
Class: Metabolism > Amino acid metabolism

Threonine biosynthesis, aspartate => homoserine => threonine (module M00018, complete in this genome):
1. L-Aspartate => 4-Phospho-L-aspartate. ATP + L-Aspartate <=> ADP + 4-Phospho-L-aspartate (R00480, EC 2.7.2.4). Catalysed by aspartate kinase: Q4V64_28705.
2. 4-Phospho-L-aspartate => L-Aspartate 4-semialdehyde. L-Aspartate 4-semialdehyde + Orthophosphate + NADP+ <=> 4-Phospho-L-aspartate + NADPH + H+ (R02291, EC 1.2.1.11). Catalysed by aspartate-semialdehyde dehydrogenase: Q4V64_17195, Q4V64_28710.
3. L-Aspartate 4-semialdehyde <=> L-Homoserine. L-Homoserine + NAD+ <=> L-Aspartate 4-semialdehyde + NADH + H+ (R01773, EC 1.1.1.3). Catalysed by homoserine dehydrogenase: Q4V64_35885, Q4V64_35910. Alternatively: L-Homoserine + NADP+ <=> L-Aspartate 4-semialdehyde + NADPH + H+ (R01775, EC 1.1.1.3). Catalysed by homoserine dehydrogenase: Q4V64_35885, Q4V64_35910.
4. L-Homoserine => O-Phospho-L-homoserine. ATP + L-Homoserine <=> ADP + O-Phospho-L-homoserine (R01771, EC 2.7.1.39). Catalysed by homoserine kinase: thrB (Q4V64_35920).
5. O-Phospho-L-homoserine => L-Threonine. O-Phospho-L-homoserine + H2O <=> L-Threonine + Orthophosphate (R01466, EC 4.2.3.1). Catalysed by threonine synthase: thrC (Q4V64_23455), thrC (Q4V64_35915).

Ectoine biosynthesis, aspartate => ectoine (module M00033, complete in this genome):
1. L-Aspartate => 4-Phospho-L-aspartate. Reaction R00480 (Q4V64_28705), as in step 1 of module M00018.
2. 4-Phospho-L-aspartate => L-Aspartate 4-semialdehyde. Reaction R02291 (Q4V64_17195, Q4V64_28710), as in step 2 of module M00018.
3. L-Aspartate 4-semialdehyde => L-2,4-Diaminobutanoate. L-Glutamate + L-Aspartate 4-semialdehyde <=> 2-Oxoglutarate + L-2,4-Diaminobutanoate (R06977, EC 2.6.1.76). Catalysed by diaminobutyrate-2-oxoglutarate transaminase: ectB (Q4V64_11590), Q4V64_38785, ectB (Q4V64_00575).
4. L-2,4-Diaminobutanoate => N(gamma)-Acetyldiaminobutyrate. L-2,4-Diaminobutanoate + Acetyl-CoA <=> N(gamma)-Acetyldiaminobutyrate + CoA (R06978, EC 2.3.1.178). Catalysed by L-2,4-diaminobutyric acid acetyltransferase: ectA (Q4V64_11585).
5. N(gamma)-Acetyldiaminobutyrate => Ectoine. N(gamma)-Acetyldiaminobutyrate <=> H2O + Ectoine (R06979, EC 4.2.1.108). Catalysed by L-ectoine synthase: Q4V64_11595.

Betaine degradation, bacteria, betaine => pyruvate (module M00975, complete in this genome):
1. Betaine => N,N-Dimethylglycine. Betaine + NADH + H+ + Oxygen <=> N,N-Dimethylglycine + NAD+ + Formaldehyde + H2O (R13016, EC 1.14.13.251). Catalysed by glycine betaine monooxygenase A: Q4V64_01250; glycine betaine monooxygenase B: Q4V64_01255.
2. N,N-Dimethylglycine => Sarcosine. N,N-Dimethylglycine + Tetrahydrofolate + Oxygen <=> Sarcosine + 5,10-Methylenetetrahydrofolate + Hydrogen peroxide (R01564, EC 1.5.3.10). Catalysed by dimethylglycine oxidase: Q4V64_08695.
3. Sarcosine => Glycine. Sarcosine + H2O + Oxygen <=> Glycine + Formaldehyde + Hydrogen peroxide (R00610, EC 1.5.3.1). Catalysed by sarcosine oxidase: solA (Q4V64_08700), Q4V64_51065.
4. Glycine <=> L-Serine. 5,10-Methylenetetrahydrofolate + Glycine + H2O <=> Tetrahydrofolate + L-Serine (R00945, EC 2.1.2.1). Catalysed by glycine hydroxymethyltransferase: Q4V64_32170, glyA (Q4V64_35975), glyA (Q4V64_36965).
5. L-Serine => Pyruvate. L-Serine <=> Pyruvate + Ammonia (R00220, EC 4.3.1.17, 4.3.1.19). Catalysed by L-serine dehydratase: Q4V64_36960; threonine dehydratase: ilvA (Q4V64_33135), Q4V64_52025.

Betaine biosynthesis, choline => betaine (module M00555, complete in this genome):
1. Choline => Betaine aldehyde. Choline + Oxygen <=> Betaine aldehyde + Hydrogen peroxide (R01022, EC 1.1.3.17). Catalysed by choline oxidase: Q4V64_08720.
2. Betaine aldehyde => Betaine. Betaine aldehyde + NAD+ + H2O <=> Betaine + NADH + 2 H+ (R02565, EC 1.2.1.8). Catalysed by betaine-aldehyde dehydrogenase: Q4V64_08710, Q4V64_32080, Q4V64_37935, Q4V64_37980. Alternatively: Betaine aldehyde + NADP+ + H2O <=> Betaine + NADPH + 2 H+ (R02566, EC 1.2.1.8). Catalysed by betaine-aldehyde dehydrogenase: Q4V64_08710, Q4V64_32080, Q4V64_37935, Q4V64_37980. Alternatively: Betaine aldehyde + Oxygen + H2O <=> Betaine + Hydrogen peroxide (R08211, EC 1.1.3.17). Catalysed by choline oxidase: Q4V64_08720.

Serine biosynthesis, glycerate-3P => serine (module M00020, complete in this genome):
1. 3-Phospho-D-glycerate <=> 3-Phosphonooxypyruvate. 3-Phospho-D-glycerate + NAD+ <=> 3-Phosphonooxypyruvate + NADH + H+ (R01513, EC 1.1.1.95). Catalysed by D-3-phosphoglycerate dehydrogenase / 2-oxoglutarate reductase: Q4V64_10445, Q4V64_17100, serA (Q4V64_37265), Q4V64_53010.
2. 3-Phosphonooxypyruvate <=> O-Phospho-L-serine. O-Phospho-L-serine + 2-Oxoglutarate <=> 3-Phosphonooxypyruvate + L-Glutamate (R04173, EC 2.6.1.52). Catalysed by phosphoserine aminotransferase: serC (Q4V64_23020).
3. O-Phospho-L-serine => L-Serine. O-Phospho-L-serine + H2O <=> L-Serine + Orthophosphate (R00582, EC 3.1.3.3). Catalysed by phosphoserine phosphatase: serB (Q4V64_11140), Q4V64_25690.

Glycine cleavage system (module M00621, complete in this genome):
1. Glycine + Lipoylprotein <=> [Protein]-S8-aminomethyldihydrolipoyllysine + CO2 (R03425, EC 1.4.4.2). Catalysed by glycine cleavage system P protein (glycine dehydrogenase): gcvP (Q4V64_08500).
2. [Protein]-S8-aminomethyldihydrolipoyllysine + Tetrahydrofolate <=> Dihydrolipoylprotein + 5,10-Methylenetetrahydrofolate + Ammonia (R04125, EC 2.1.2.10). Catalysed by glycine cleavage system T protein (aminomethyltransferase): gcvT (Q4V64_36975).
3. Dihydrolipoylprotein => Lipoylprotein. Dihydrolipoylprotein + NAD+ <=> Lipoylprotein + NADH + H+ (R03815, EC 1.8.1.4). Catalysed by dihydrolipoyl dehydrogenase: lpdA (Q4V64_13540), lpdA (Q4V64_14125).
4. From the substrate of step 2: Glycine + Tetrahydrofolate => Ammonia + 5,10-Methylenetetrahydrofolate. Glycine + Tetrahydrofolate + NAD+ <=> 5,10-Methylenetetrahydrofolate + Ammonia + CO2 + NADH + H+ (R01221, EC 1.4.1.27). Catalysed by glycine cleavage system P protein (glycine dehydrogenase): gcvP; dihydrolipoyl dehydrogenase: lpdA; glycine cleavage system T protein (aminomethyltransferase): gcvT; glycine cleavage system H protein: gcvH (Q4V64_36970).

Cysteine biosynthesis, homocysteine + serine => cysteine (module M00338, complete in this genome):
1. L-Serine + L-Homocysteine => L-Cystathionine. L-Serine + L-Homocysteine <=> L-Cystathionine + H2O (R01290, EC 4.2.1.22). Catalysed by cystathionine beta-synthase: Q4V64_20580.
2. L-Cystathionine <=> L-Cysteine. L-Cystathionine + H2O <=> L-Cysteine + Ammonia + 2-Oxobutanoate (R01001, EC 4.4.1.1). Catalysed by cystathionine gamma-lyase: Q4V64_25670.

Further reactions:
  L-2,4-Diaminobutanoate => 1,3-Diaminopropane. L-2,4-Diaminobutanoate <=> 1,3-Diaminopropane + CO2 (R07650, EC 4.1.1.86). Catalysed by L-2,4-diaminobutyrate decarboxylase: desA (Q4V64_18440), Q4V64_12635.
  Ectoine => 5-Hydroxyectoine. Ectoine + 2-Oxoglutarate + Oxygen <=> 5-Hydroxyectoine + Succinate + CO2 (R08050, EC 1.14.11.55). Catalysed by ectoine hydroxylase: thpD (Q4V64_11600).
  L-Threonine <=> Glycine. L-Threonine <=> Glycine + Acetaldehyde (R00751, EC 4.1.2.48). Catalysed by threonine aldolase: Q4V64_48685.
  Glycine => Glyoxylate. Glycine + H2O + Oxygen <=> Glyoxylate + Ammonia + Hydrogen peroxide (R00366, EC 1.4.3.3). Catalysed by D-amino-acid oxidase: Q4V64_46990.
  Glycine <=> L-2-Amino-3-oxobutanoic acid. Acetyl-CoA + Glycine <=> CoA + L-2-Amino-3-oxobutanoic acid (R00371, EC 2.3.1.29). Catalysed by glycine C-acetyltransferase: Q4V64_47245.
  Aminoacetone => Methylglyoxal. Aminoacetone + H2O + Oxygen <=> Methylglyoxal + Ammonia + Hydrogen peroxide (R02529, EC 1.4.3.21, 1.4.3.4). Catalysed by monoamine oxidase: Q4V64_26795; primary-amine oxidase: Q4V64_40495.
  Glycine => 5-Aminolevulinate. Succinyl-CoA + Glycine <=> 5-Aminolevulinate + CoA + CO2 (R00830, EC 2.3.1.37). Catalysed by 5-aminolevulinate synthase: hemA (Q4V64_10450).
  Glycine <=> L-Allothreonine. L-Allothreonine <=> Glycine + Acetaldehyde (R06171, EC 4.1.2.48). Catalysed by threonine aldolase: Q4V64_48685.
  L-Threonine => 2-Oxobutanoate. L-Threonine <=> 2-Oxobutanoate + Ammonia (R00996, EC 4.3.1.19). Catalysed by threonine dehydratase: ilvA, Q4V64_52025.
  L-Threonine => L-2-Amino-3-oxobutanoic acid. L-Threonine + NAD+ <=> L-2-Amino-3-oxobutanoic acid + NADH + H+ (R01465, EC 1.1.1.103). Catalysed by threonine 3-dehydrogenase: tdh (Q4V64_47240).
  L-Serine => L-Cysteine. L-Serine + Hydrogen sulfide <=> L-Cysteine + H2O (R00891, EC 4.2.1.22). Catalysed by cystathionine beta-synthase: Q4V64_20580.
  L-Serine => Phosphatidylserine. CDP-diacylglycerol + L-Serine <=> CMP + Phosphatidylserine (R01800, EC 2.7.8.8). Catalysed by CDP-diacylglycerol---serine O-phosphatidyltransferase: pssA (Q4V64_45310).
  L-Serine => L-Tryptophan. L-Serine + Indoleglycerol phosphate <=> L-Tryptophan + D-Glyceraldehyde 3-phosphate + H2O (R02722, EC 4.2.1.20). Catalysed by tryptophan synthase alpha chain: trpA (Q4V64_12815); tryptophan synthase beta chain: trpB (Q4V64_12820).
  D-Glycerate <=> Hydroxypyruvate. D-Glycerate + NAD+ <=> Hydroxypyruvate + NADH + H+ (R01388, EC 1.1.1.81). Catalysed by glyoxylate/hydroxypyruvate/2-ketogluconate reductase: Q4V64_52785.
  D-Glycerate <=> Hydroxypyruvate. D-Glycerate + NADP+ <=> Hydroxypyruvate + NADPH + H+ (R01392, EC 1.1.1.79, 1.1.1.81). Catalysed by glyoxylate/hydroxypyruvate/2-ketogluconate reductase: Q4V64_52785.
  D-Glycerate => 2-Phospho-D-glycerate. D-Glycerate + ATP <=> 2-Phospho-D-glycerate + ADP (R08572, EC 2.7.1.165). Catalysed by glycerate 2-kinase: Q4V64_13370, Q4V64_45305.
  2-Phospho-D-glycerate <=> 3-Phospho-D-glycerate (R01518, EC 5.4.2.11). Catalysed by 2,3-bisphosphoglycerate-dependent phosphoglycerate mutase: Q4V64_23760.

Modules complete in this genome:
  Serine biosynthesis, glycerate-3P => serine (M00020)
  Ectoine biosynthesis, aspartate => ectoine (M00033)
  Cysteine biosynthesis, homocysteine + serine => cysteine (M00338)
  Threonine biosynthesis, aspartate => homoserine => threonine (M00018)
  Betaine biosynthesis, choline => betaine (M00555)
  Glycine cleavage system (M00621)
  Betaine degradation, bacteria, betaine => pyruvate (M00975)
